Organism: Boechera stricta
Source: PlantRegMap
Method: promoter scan with the factor's binding motif, no further support

Genes with the motif in their promoter (428):
Bostr.0124s0019, Bostr.0124s0034, Bostr.0124s0157, Bostr.0556s0012, Bostr.0556s0056, Bostr.0556s0297, Bostr.0556s0318, Bostr.0556s0409, Bostr.0556s0419, Bostr.0556s0449, Bostr.0556s0457, Bostr.0556s0534, Bostr.0556s0559, Bostr.0556s0605, Bostr.0568s0004, Bostr.0568s0045, Bostr.0568s0069, Bostr.0568s0072, Bostr.0568s0137, Bostr.0568s0145, Bostr.0568s0194, Bostr.0568s0245, Bostr.0568s0317, Bostr.0568s0325, Bostr.0568s0475,
Bostr.0597s0087, Bostr.0597s0111, Bostr.0597s0112, Bostr.0597s0119, Bostr.0597s0155, Bostr.0597s0159, Bostr.0597s0175, Bostr.0597s0176, Bostr.0697s0022, Bostr.0697s0130, Bostr.0697s0144, Bostr.10040s0083, Bostr.10040s0204, Bostr.10040s0225, Bostr.10040s0226, Bostr.10040s0255, Bostr.10058s0027, Bostr.10199s0038, Bostr.10199s0111, Bostr.10273s0028, Bostr.10273s0029, Bostr.10273s0188, Bostr.10273s0209, Bostr.10273s0236, Bostr.10273s0237,
Bostr.10273s0242, Bostr.10273s0444, Bostr.10273s0486, Bostr.1040s0016, Bostr.10689s0108, Bostr.11568s0009, Bostr.11568s0050, Bostr.11793s0007, Bostr.11793s0020, Bostr.12302s0097, Bostr.12659s0017, Bostr.12659s0080, Bostr.12659s0097, Bostr.12659s0130, Bostr.12659s0171, Bostr.12659s0193, Bostr.12659s0237, Bostr.12659s0281, Bostr.12911s0001, Bostr.13083s0004, Bostr.13129s0052, Bostr.13129s0152, Bostr.13129s0181, Bostr.13129s0368, Bostr.13129s0475,
Bostr.13129s0500, Bostr.13158s0004, Bostr.13158s0025, Bostr.13158s0048, Bostr.13158s0055, Bostr.13158s0118, Bostr.13158s0138, Bostr.13158s0252, Bostr.13158s0253, Bostr.13158s0304, Bostr.13158s0318, Bostr.13175s0055, Bostr.13175s0087, Bostr.13208s0056, Bostr.13208s0057, Bostr.13671s0102, Bostr.13671s0160, Bostr.13671s0242, Bostr.13671s0308, Bostr.13671s0345, Bostr.13671s0450, Bostr.13671s0453, Bostr.13671s0461, Bostr.14419s0050, Bostr.14419s0057,
Bostr.14547s0007, Bostr.1460s0014, Bostr.1460s0091, Bostr.14881s0012, Bostr.15374s0010, Bostr.15697s0012, Bostr.15697s0031, Bostr.15697s0174, Bostr.15697s0175, Bostr.15697s0230, Bostr.15774s0028, Bostr.15774s0058, Bostr.15774s0105, Bostr.15774s0238, Bostr.15774s0243, Bostr.16335s0015, Bostr.16335s0044, Bostr.16335s0063, Bostr.1724s0001, Bostr.17364s0001, Bostr.1774s0036, Bostr.17775s0015, Bostr.17783s0001, Bostr.17783s0002, Bostr.18351s0248,
Bostr.18351s0286, Bostr.18351s0325, Bostr.18351s0371, Bostr.18473s0001, Bostr.18473s0011, Bostr.18473s0018, Bostr.18473s0193, Bostr.18473s0289, Bostr.18473s0292, Bostr.18473s0293, Bostr.18473s0294, Bostr.18473s0364, Bostr.19424s0008, Bostr.19424s0058, Bostr.19424s0198, Bostr.19424s0216, Bostr.19424s0379, Bostr.19424s0387, Bostr.19424s0388, Bostr.19424s0441, Bostr.19424s0491, Bostr.19424s0578, Bostr.19424s0693, Bostr.19424s0726, Bostr.19424s1002,
Bostr.19424s1069, Bostr.19424s1128, Bostr.20055s0039, Bostr.20129s0018, Bostr.20129s0045, Bostr.20129s0052, Bostr.20129s0204, Bostr.20129s0379, Bostr.20129s0380, Bostr.20129s0411, Bostr.20129s0436, Bostr.2021s0022, Bostr.2021s0032, Bostr.20505s0017, Bostr.20505s0080, Bostr.20505s0149, Bostr.20505s0156, Bostr.20903s0098, Bostr.20903s0101, Bostr.20903s0134, Bostr.20903s0160, Bostr.20903s0178, Bostr.2128s0010, Bostr.2128s0036, Bostr.2128s0055,
Bostr.21879s0002, Bostr.21942s0010, Bostr.2199s0028, Bostr.2199s0037, Bostr.22157s0112, Bostr.22252s0051, Bostr.22252s0183, Bostr.22252s0184, Bostr.22252s0185, Bostr.22252s0285, Bostr.22252s0357, Bostr.23151s0003, Bostr.23794s0135, Bostr.23794s0147, Bostr.23794s0167, Bostr.23794s0364, Bostr.23794s0572, Bostr.23794s0708, Bostr.23794s0737, Bostr.24340s0013, Bostr.24399s0045, Bostr.24513s0052, Bostr.25219s0009, Bostr.25219s0019, Bostr.25219s0076,
Bostr.25219s0099, Bostr.25219s0206, Bostr.25219s0271, Bostr.25219s0295, Bostr.25219s0296, Bostr.25219s0327, Bostr.25219s0334, Bostr.25219s0348, Bostr.25219s0409, Bostr.25219s0425, Bostr.25219s0464, Bostr.25219s0467, Bostr.25219s0551, Bostr.25453s0001, Bostr.25463s0119, Bostr.25463s0189, Bostr.25463s0200, Bostr.25463s0202, Bostr.25463s0228, Bostr.25463s0262, Bostr.25494s0019, Bostr.25542s0050, Bostr.25542s0056, Bostr.25542s0096, Bostr.25542s0147,
Bostr.25542s0191, Bostr.25542s0210, Bostr.25570s0006, Bostr.2570s0057, Bostr.2570s0175, Bostr.2570s0209, Bostr.2570s0270, Bostr.2570s0272, Bostr.25849s0013, Bostr.2590s0001, Bostr.25993s0050, Bostr.25993s0138, Bostr.25993s0213, Bostr.25993s0215, Bostr.25993s0332, Bostr.25993s0427, Bostr.25993s0530, Bostr.25993s0571, Bostr.26326s0118, Bostr.26326s0132, Bostr.26527s0015, Bostr.26527s0031, Bostr.26527s0196, Bostr.26527s0368, Bostr.26527s0404,
Bostr.26527s0464, Bostr.26675s0042, Bostr.26675s0052, Bostr.26675s0131, Bostr.26675s0132, Bostr.26675s0307, Bostr.26675s0379, Bostr.26833s0149, Bostr.26833s0213, Bostr.26833s0395, Bostr.26833s0587, Bostr.26833s0598, Bostr.26833s0611, Bostr.26833s0793, Bostr.26833s0809, Bostr.26833s0836, Bostr.26959s0140, Bostr.26959s0170, Bostr.26959s0246, Bostr.26959s0255, Bostr.26959s0262, Bostr.26959s0308, Bostr.26959s0429, Bostr.27895s0170, Bostr.27991s0031,
Bostr.27991s0206, Bostr.28243s0012, Bostr.28243s0058, Bostr.28625s0024, Bostr.28625s0046, Bostr.28625s0047, Bostr.28625s0050, Bostr.28625s0060, Bostr.28625s0087, Bostr.28625s0106, Bostr.28625s0120, Bostr.28625s0155, Bostr.28625s0246, Bostr.28794s0006, Bostr.2902s0071, Bostr.2902s0218, Bostr.2902s0254, Bostr.2902s0333, Bostr.2902s0383, Bostr.29044s0068, Bostr.29044s0115, Bostr.29223s0073, Bostr.29223s0075, Bostr.29223s0182, Bostr.29246s0036,
Bostr.29344s0005, Bostr.29442s0001, Bostr.2978s0002, Bostr.29808s0003, Bostr.29827s0070, Bostr.29827s0139, Bostr.29827s0155, Bostr.29827s0197, Bostr.29827s0212, Bostr.29827s0221, Bostr.29827s0240, Bostr.2983s0044, Bostr.2983s0047, Bostr.2983s0059, Bostr.2983s0069, Bostr.2983s0104, Bostr.2983s0154, Bostr.2983s0175, Bostr.2983s0189, Bostr.30057s0074, Bostr.30057s0078, Bostr.30057s0099, Bostr.30275s0087, Bostr.30275s0136, Bostr.30275s0306,
Bostr.30275s0308, Bostr.30275s0386, Bostr.30275s0453, Bostr.3148s0037, Bostr.3148s0106, Bostr.3148s0217, Bostr.3148s0280, Bostr.3288s0049, Bostr.3288s0121, Bostr.3288s0179, Bostr.3359s0020, Bostr.3359s0074, Bostr.3359s0075, Bostr.3359s0090, Bostr.3359s0127, Bostr.3359s0152, Bostr.3640s0168, Bostr.3640s0169, Bostr.3751s0007, Bostr.3751s0014, Bostr.3877s0033, Bostr.4241s0001, Bostr.4283s0001, Bostr.4824s0054, Bostr.4824s0055,
Bostr.5022s0002, Bostr.5022s0007, Bostr.5022s0016, Bostr.5022s0034, Bostr.5022s0065, Bostr.5022s0119, Bostr.5224s0013, Bostr.5325s0017, Bostr.5325s0021, Bostr.5325s0035, Bostr.5325s0086, Bostr.5325s0135, Bostr.5342s0020, Bostr.5763s0064, Bostr.6128s0002, Bostr.6251s0100, Bostr.6251s0113, Bostr.6251s0169, Bostr.6864s0011, Bostr.6864s0012, Bostr.6864s0021, Bostr.6864s0022, Bostr.6864s0066, Bostr.6864s0095, Bostr.6864s0173,
Bostr.6864s0184, Bostr.6864s0258, Bostr.6864s0282, Bostr.7128s0008, Bostr.7128s0069, Bostr.7128s0150, Bostr.7128s0590, Bostr.7128s0595, Bostr.7128s0683, Bostr.7128s0685, Bostr.7200s0026, Bostr.7200s0058, Bostr.7200s0095, Bostr.7200s0126, Bostr.7305s0067, Bostr.7365s0018, Bostr.7603s0002, Bostr.7867s0166, Bostr.7867s0243, Bostr.7867s0244, Bostr.7867s0307, Bostr.7867s0308, Bostr.7867s0312, Bostr.7867s0364, Bostr.7867s0505,
Bostr.7867s0575, Bostr.7867s0612, Bostr.7867s0625, Bostr.7867s0658, Bostr.7867s0671, Bostr.7867s0715, Bostr.7867s0939, Bostr.7867s1168, Bostr.7867s1278, Bostr.7867s1359, Bostr.7867s1398, Bostr.7867s1421, Bostr.7867s1493, Bostr.7867s1572, Bostr.7867s1574, Bostr.7867s1575, Bostr.7867s1582, Bostr.7903s0072, Bostr.8169s0004, Bostr.8169s0009, Bostr.9017s0013, Bostr.9345s0029, Bostr.9345s0031, Bostr.9345s0033, Bostr.9345s0058,
Bostr.9638s0033, Bostr.9638s0085, Bostr.9638s0127

Regulon: Bostr.19427s0042 targets
